Organism: Entomomonas asaccharolytica F2A, genome GCF_016653615.1 (Gammaproteobacteria); 2 of 3 orthologous groups of one pathway present.

- LipA, Lipoate synthase (COG0320; EC 2.8.1.8): JHT90_RS00415 (WP_201092740.1, 325 aa)
  [[Fe-S] cluster scaffold protein carrying a second [4Fe-4S](2+) cluster] + N(6)-octanoyl-L-lysyl-[protein] + 2 oxidized [2Fe-2S]-[ferredoxin] + 2 S-adenosyl-L-methionine + 4 H(+) = [[Fe-S] cluster scaffold protein] + N(6)-[(R)-dihydrolipoyl]-L-lysyl-[protein] + 4 Fe(3+) + 2 hydrogen sulfide + 2 5'-deoxyadenosine + 2 L-methionine + 2 reduced [2Fe-2S]-[ferredoxin]
- LipB, Lipoate-protein ligase B (COG0321; EC 2.3.1.181): JHT90_RS00435 (WP_201092748.1, 215 aa)
  octanoyl-[ACP] + L-lysyl-[protein] = N(6)-octanoyl-L-lysyl-[protein] + holo-[ACP] + H(+)
Not found in this genome: LplA (COG0095)

Pathway or system: Lipoate biosynthesis.
